EMBL GEMs Caldicoprobacter oshimai DSM 21659: Alternate Carbon Metabolism
Organism: Caldicoprobacter oshimai DSM 21659
83 reactions and 70 genes.
The model file names no subsystems; reactions are grouped by the subsystem or pathway that their identifiers have in BiGG, VMH, KEGG or MetaCyc, so a group may be only a fragment of its pathway.

reaction | equation | compartment | EC | gene rule | PMID
12PPDt: S-Propane-1,2-diol facilitated transport | (S)-Propane-1,2-diol [extracellular space] <=> (S)-Propane-1,2-diol [cytosol] | several | - | - | -
ACM6PH: N-acetylmuramate 6-phosphate hydrolase | N-acetylmuramate 6-phosphate + H2O => N-Acetyl-D-glucosamine 6-phosphate + D-Lactate | cytosol | 4.2.1.126 | WP_025748711.1 | -
AGDC: N-acetylglucosamine-6-phosphate deacetylase | N-Acetyl-D-glucosamine 6-phosphate + H2O => Acetate + D-Glucosamine 6-phosphate | cytosol | 3.5.1.25 | WP_084054670.1 | -
G6PDA: Glucosamine-6-phosphate deaminase | D-Glucosamine 6-phosphate + H2O => D-Fructose 6-phosphate + Ammonium | cytosol | 3.5.99.6 | WP_025748701.1 | -
M1PD: Mannitol-1-phosphate 5-dehydrogenase | D-Mannitol 1-phosphate + NAD+ <=> D-Fructose 6-phosphate + H+ + NADH | cytosol | 1.1.1.17 | WP_025746785.1 | -
MAN6PI: Mannose-6-phosphate isomerase | D-Mannose 6-phosphate <=> D-Fructose 6-phosphate | cytosol | 5.3.1.8 | WP_025748509.1 or WP_051456382.1 | -
SBTPD: Sorbitol-6-phosphate dehydrogenase | NAD+ + D-Sorbitol 6-phosphate <=> D-Fructose 6-phosphate + H+ + NADH | cytosol | 1.1.1.140 | WP_025746926.1 | -
AMANAPEr: N-acetylmannosamine 6-phosphate epimerase | N-Acetyl-D-mannosamine 6-phosphate <=> N-Acetyl-D-glucosamine 6-phosphate | cytosol | 5.1.3.9 | WP_025748632.1 | -
ALCD1: Alcohol dehydrogenase (methanol) | Methanol + NAD+ <=> Formaldehyde + H+ + NADH | cytosol | 1.1.1.244 | - | -
ALCD19: Alcohol dehydrogenase (glycerol) | D-Glyceraldehyde + H+ + NADH <=> Glycerol + NAD+ | cytosol | 1.1.1.72 | - | -
GLYK: Glycerol kinase | ATP + Glycerol => ADP + Glycerol 3-phosphate + H+ | cytosol | 2.7.1.30 | WP_025746882.1 | -
G3PD2: Glycerol-3-phosphate dehydrogenase (NADP) | Glycerol 3-phosphate + NADP+ <=> Dihydroxyacetone phosphate + H+ + NADPH | cytosol | 1.1.1.94 | WP_025747183.1 | -
FCLPA: L-fuculose 1-phosphate aldolase | L-Fuculose 1-phosphate <=> Dihydroxyacetone phosphate + L-Lactaldehyde | cytosol | 4.1.2.17 | WP_025746935.1 | -
RMPA: Rhamnulose-1-phosphate aldolase | L-Rhamnulose 1-phosphate <=> Dihydroxyacetone phosphate + L-Lactaldehyde | cytosol | 4.1.2.19 | - | -
TGBPA: Tagatose-bisphosphate aldolase | D-Tagatose 1,6-biphosphate <=> Dihydroxyacetone phosphate + Glyceraldehyde 3-phosphate | cytosol | 4.1.2.40 | - | -
DDPGALA: 2-dehydro-3-deoxy-6-phosphogalactonate aldolase | 2-Dehydro-3-deoxy-D-galactonate 6-phosphate <=> Glyceraldehyde 3-phosphate + Pyruvate | cytosol | 4.1.2.55 | - | -
LCADi: Lactaldehyde dehydrogenase | H2O + L-Lactaldehyde + NAD+ => 2 H+ + L-Lactate + NADH | cytosol | 1.2.1.22 | - | -
ALTRH: Altronate hydrolase | D-Altronate => 2-Dehydro-3-deoxy-D-gluconate + H2O | cytosol | 4.2.1.7 | WP_025747586.1 | -
DDGLK: 2-dehydro-3-deoxygluconokinase | 2-Dehydro-3-deoxy-D-gluconate + ATP => 2-Dehydro-3-deoxy-D-gluconate 6-phosphate + ADP + H+ | cytosol | 2.7.1.45 | WP_025747342.1 | -
AMANK: N-acetyl-D-mannosamine kinase | N-Acetyl-D-mannosamine + ATP => N-Acetyl-D-mannosamine 6-phosphate + ADP + H+ | cytosol | 2.7.1.60 | WP_025746762.1 | -
ARABDI: L-fucose isomerase | D Arabinose <=> D-Ribulose | cytosol | 5.3.1.3 | WP_025746643.1 or WP_035146705.1 | -
ARAI: L-arabinose isomerase | L-Arabinose <=> L-Ribulose | cytosol | 5.3.1.4 | WP_025746809.1 | -
RBK_L1: L-ribulokinase (L-ribulose) | ATP + L-Ribulose => ADP + H+ + L-Ribulose 5-phosphate | cytosol | 2.7.1.16 | WP_025747472.1 or WP_025748503.1 | -
RBP4E: L-ribulose-phosphate 4-epimerase | L-Ribulose 5-phosphate <=> D-Xylulose 5-phosphate | cytosol | 5.1.3.4 | WP_025747814.1 | -
CDGUNPD: 3,5-cyclic-nucleotide phosphodiesterase | H2O + Cyclic diguanosine monophosphate => H+ + 5-Phosphoguanylyl(3->5)guanosine | cytosol | - | WP_025746900.1 or WP_025747812.1 or WP_025747822.1 or WP_025748690.1 or WP_035146639.1 | -
DHEDAA: 2,4-dihydroxyhept-2-ene-1,7-dioic acid aldolase | 2,4-Dihydroxyhept-2-enedioate => Pyruvate + Succinic semialdehyde | cytosol | 4.1.2.52 | WP_025747571.1 | -
DRBK: Deoxyribokinase | ATP + Deoxyribose => 2-Deoxy-D-ribose 5-phosphate + ADP + H+ | cytosol | 2.7.1.15 | WP_025747725.1 | -
DRPA: Deoxyribose-phosphate aldolase | 2-Deoxy-D-ribose 5-phosphate => Acetaldehyde + Glyceraldehyde 3-phosphate | cytosol | 4.1.2.4 | - | -
PPM2: Phosphopentomutase 2 (deoxyribose) | 2-Deoxy-D-ribose 1-phosphate <=> 2-Deoxy-D-ribose 5-phosphate | cytosol | 5.4.2.7 | - | -
FCI: L-fucose isomerase | L-Fucose <=> L-fuculose | cytosol | 5.3.1.3 | WP_035146705.1 | -
FCLK: L-fuculokinase | ATP + L-fuculose => ADP + L-Fuculose 1-phosphate + H+ | cytosol | 2.7.1.51 | - | -
FFSD: Beta-fructofuranosidase | H2O + Sucrose 6-phosphate => D-Fructose + D-Glucose 6-phosphate | cytosol | 3.2.1.26 | WP_025748610.1 | -
HEX7: Hexokinase (D-fructose:ATP) | ATP + D-Fructose => ADP + D-Fructose 6-phosphate + H+ | cytosol | 2.7.1.4 | WP_035146632.1 | -
XYLI2: Xylose isomerase | D-Glucose <=> D-Fructose | cytosol | 5.3.1.5 | WP_035146022.1 | -
PGMT: Phosphoglucomutase | D-Glucose 1-phosphate <=> D-Glucose 6-phosphate | cytosol | 5.4.2.5 | WP_025747853.1 | -
TRE6PS: Alpha,alpha-trehalose-phosphate synthase (UDP-forming) | D-Glucose 6-phosphate + UDPglucose => H+ + Alpha,alpha'-Trehalose 6-phosphate + UDP | cytosol | 2.4.1.15 | - | -
TRE6PP: Trehalose-phosphatase | H2O + Alpha,alpha'-Trehalose 6-phosphate => Phosphate + Trehalose | cytosol | 3.1.3.12 | - | -
MTI: Maltose trehalose isomerase | Trehalose <=> Maltose | cytosol | 5.4.99.16 | WP_025747967.1 | -
FRUK: Fructose-1-phosphate kinase | ATP + D-Fructose 1-phosphate => ADP + D-Fructose 1,6-bisphosphate + H+ | cytosol | 2.7.1.56 | WP_025747329.1 | -
GALCTD: Galactarate dehydratase | D-Galactarate => 5-Dehydro-4-deoxy-D-glucarate + H2O | cytosol | 4.2.1.42 | - | -
GLCRAL: 5-dehydro-4-deoxyglucarate aldolase | 5-Dehydro-4-deoxy-D-glucarate => 2-Hydroxy-3-oxopropanoate + Pyruvate | cytosol | 4.1.2.20 | WP_025747571.1 | -
HPYRI: Hydroxypyruvate isomerase | Hydroxypyruvate <=> 2-Hydroxy-3-oxopropanoate | cytosol | 5.3.1.22 | WP_025746414.1 or WP_035146695.1 | -
TRSARr: Tartronate semialdehyde reductase | 2-Hydroxy-3-oxopropanoate + H+ + NADH <=> (R)-Glycerate + NAD+ | cytosol | 1.1.1.60 | - | -
GALCTND: Galactonate dehydratase | D-Galactonate => 2-Dehydro-3-deoxy-D-galactonate + H2O | cytosol | 4.2.1.6 | WP_025748688.1 | -
DDGALK: 2-dehydro-3-deoxygalactonokinase | 2-Dehydro-3-deoxy-D-galactonate + ATP => 2-Dehydro-3-deoxy-D-galactonate 6-phosphate + ADP + H+ | cytosol | 2.7.1.58 | - | -
GALS3: A-galactosidase (melibiose) | H2O + Melibiose => D-Galactose + D-Glucose | cytosol | 3.2.1.22 | WP_025747387.1 or WP_025747949.1 or WP_025748398.1 | -
GALKr: Galactokinase | ATP + D-Galactose <=> ADP + Alpha-D-Galactose 1-phosphate + H+ | cytosol | 2.7.1.6 | WP_025747864.1 | -
UGLT: UDPglucose--hexose-1-phosphate uridylyltransferase | Alpha-D-Galactose 1-phosphate + UDPglucose <=> D-Glucose 1-phosphate + UDPgalactose | cytosol | 2.7.7.12 | - | -
UDPG4E: UDPglucose 4-epimerase | UDPglucose <=> UDPgalactose | cytosol | 5.1.3.2 | WP_025747312.1 or WP_025747563.1 | -
GNK: Gluconokinase | ATP + D-Gluconate => 6-Phospho-D-gluconate + ADP + H+ | cytosol | 2.7.1.12 | WP_084054641.1 | -
GUI1: Glucuronate isomerase (D-glucuronate) | D-Glucuronate <=> D-Fructuronate | cytosol | 5.3.1.12 | - | -
MANAO: Mannonate oxidoreductase | D-Mannonate + NAD+ <=> D-Fructuronate + H+ + NADH | cytosol | 1.1.1.57 | WP_025747233.1 | -
GUI2: Glucuronate isomerase (D-galacturonate) | D-Galacturonate <=> D-Tagaturonate | cytosol | 5.3.1.12 | - | -
TAGURr: Tagaturonate reductase | D-Altronate + NAD+ <=> H+ + NADH + D-Tagaturonate | cytosol | 1.1.1.58 | WP_084054666.1 | -
HEX4: Hexokinase (D-mannose:ATP) | ATP + D-Mannose => ADP + H+ + D-Mannose 6-phosphate | cytosol | 2.7.1.7 | - | -
PMANM: Phosphomannomutase | D-Mannose 1-phosphate <=> D-Mannose 6-phosphate | cytosol | 5.4.2.8 | WP_025746463.1 or WP_025748391.1 | -
HPYRRx: Hydroxypyruvate reductase (NADH) | H+ + Hydroxypyruvate + NADH => (R)-Glycerate + NAD+ | cytosol | 1.1.1.81 | WP_025746572.1 or WP_025747224.1 | -
INOSR: Ketoinositol reductase | Myo-Inositol + NADP+ <=> H+ + NADPH + 2-Inosose | cytosol | - | WP_025746716.1 or WP_025747229.1 | -
LACZ: B-galactosidase | H2O + Lactose => D-Galactose + D-Glucose | cytosol | 3.2.1.23 | WP_025747606.1 or WP_025748559.1 | -
MLTG5: Maltodextrin glucosidase (maltoheptaose) | H2O + Maltoheptaose => D-Glucose + Maltohexaose | cytosol | 3.2.1.20 | WP_025747949.1 or WP_025748398.1 | -
MLTG4: Maltodextrin glucosidase (maltohexaose) | H2O + Maltohexaose => D-Glucose + Maltopentaose | cytosol | 3.2.1.20 | WP_025747949.1 or WP_025748398.1 | -
MLTG3: Maltodextrin glucosidase (maltopentaose) | H2O + Maltopentaose => D-Glucose + Maltotetraose | cytosol | 3.2.1.74 | WP_025747949.1 or WP_025748398.1 | -
MLTG2: Maltodextrin glucosidase (maltotetraose) | H2O + Maltotetraose => D-Glucose + Maltotriose | cytosol | - | WP_025747949.1 or WP_025748398.1 | -
MLTG1: Maltodextrin glucosidase (maltotriose) | H2O + Maltotriose => D-Glucose + Maltose | cytosol | 3.2.1.20 | WP_025747949.1 or WP_025748398.1 | -
MMCD: Methylmalonyl-CoA decarboxylase | H+ + (S)-Methylmalonyl-CoA => CO2 + Propanoyl-CoA | cytosol | 4.1.1.9 | - | -
POR3b: Pyruvate synthase | 2-Oxobutanoate + CoA + Ferredoxin (oxidized form 4:2) <=> CO2 + H+ + Propanoyl-CoA + Ferredoxin (reduced form 4:2) | cytosol | - | WP_025747581.1 and WP_025747582.1 and WP_025747583.1 and WP_025747584.1 | -
VOR1b: 4-methyl-2-oxopentaoate dehydrogenase (ferredoxin) | 4-Methyl-2-oxopentanoate + CoA + Ferredoxin (oxidized form 4:2) <=> CO2 + H+ + Isovaleryl-CoA + Ferredoxin (reduced form 4:2) | cytosol | - | WP_025747581.1 and WP_025747582.1 and WP_025747583.1 and WP_025747584.1 | -
VOR2b: 3-methyl-2-oxobutanoate dehydrogenase (ferredoxin) | 3-Methyl-2-oxobutanoate + CoA + Ferredoxin (oxidized form 4:2) <=> CO2 + H+ + Isobutyryl-CoA + Ferredoxin (reduced form 4:2) | cytosol | - | WP_025747581.1 and WP_025747582.1 and WP_025747583.1 and WP_025747584.1 | -
VOR3b: 3-methyl-2-oxopentanoate dehydrogenase (ferredoxin) | (S)-3-Methyl-2-oxopentanoate + CoA + Ferredoxin (oxidized form 4:2) <=> CO2 + H+ + 2-Methylbutanoyl-CoA + Ferredoxin (reduced form 4:2) | cytosol | - | WP_025747581.1 and WP_025747582.1 and WP_025747583.1 and WP_025747584.1 | -
PTA2: Phosphate acetyltransferase | Phosphate + Propanoyl-CoA => CoA + Propanoyl phosphate | cytosol | 2.3.1.8 | WP_025747044.1 | -
PPAKr: Propionate kinase | ADP + Propanoyl phosphate <=> ATP + Propionate (n-C3:0) | cytosol | 2.7.2.15 | WP_025747043.1 | -
ACCOAL: Acetate-CoA ligase (ADP-forming) | ATP + CoA + Propionate (n-C3:0) => ADP + Phosphate + Propanoyl-CoA | cytosol | 6.2.1.13 | - | -
MNNH: D-mannonate hydrolyase | D-Mannonate => 2-Dehydro-3-deoxy-D-gluconate + H2O | cytosol | 4.2.1.8 | WP_025747438.1 | -
PACCOAL: Phenylacetate-CoA ligase | ATP + CoA + Phenylacetic acid => AMP + Phenylacetyl-CoA + Diphosphate | cytosol | 6.2.1.30 | WP_025746713.1 | -
PFK_2: Phosphofructokinase | ATP + D-Tagatose 6-phosphate => ADP + H+ + D-Tagatose 1,6-biphosphate | cytosol | 2.7.1.56 | WP_025746750.1 or WP_025746934.1 or WP_025747329.1 | -
RBK: Ribokinase | ATP + D-Ribose => ADP + H+ + Alpha-D-Ribose 5-phosphate | cytosol | 2.7.1.15 | WP_025747725.1 | -
RMI: L-rhamnose isomerase | L-Rhamnose <=> L-Rhamnulose | cytosol | 5.3.1.14 | WP_025746860.1 | -
RMK: Rhamnulokinase | ATP + L-Rhamnulose => ADP + H+ + L-Rhamnulose 1-phosphate | cytosol | 2.7.1.5 | WP_035145981.1 | -
SUCR: Sucrose hydrolyzing enzyme | H2O + Sucrose => D-Fructose + D-Glucose | cytosol | 3.2.1.48 | WP_025747200.1 or WP_025748610.1 | -
XYLI1: Xylose isomerase | D-Xylose <=> D-Xylulose | cytosol | 5.3.1.5 | WP_035146022.1 | -
XYLK: Xylulokinase | ATP + D-Xylulose => ADP + H+ + D-Xylulose 5-phosphate | cytosol | 2.7.1.17 | WP_025746903.1 | -
XYLK2: L-xylulokinase | ATP + L-Xylulose => ADP + H+ + L-Xylulose 5-phosphate | cytosol | 2.7.1.53 | - | -
X5PL3E: L-xylulose 5-phosphate 3-epimerase | L-Xylulose 5-phosphate => L-Ribulose 5-phosphate | cytosol | 5.1.3.22 | WP_025746747.1 or WP_025747814.1 or WP_025748214.1 or WP_025748479.1 | -